# Nucleotide metabolism > purines > catabolism > NSH1-NSH2 nucleoside hydrolase heterodimer > component NSH1

Organism: Elaeis guineensis
Source: MapMan bin assignment (PLAZA 5.0)

Genes assigned to this bin (1):
- p5.00_sc01843_p0002

Identifier: 6.1.5.3.1
Parent bin: Nucleotide metabolism > purines > catabolism > NSH1-NSH2 nucleoside hydrolase heterodimer
